One subsystem of Hypericibacter-adhaerens (paromita98/RECONSTRUCTION-OF-GENOME-SCALE-METABOLIC-MODEL), a genome-scale metabolic model of Hypericibacter adhaerens: 4 reactions and 16 genes.

reaction | equation | compartment | EC | gene rule | PMID
ATP phosphohydrolase (protein-secreting) | H2O + ATP → Phosphate + H+ + ADP | cytosol | 7.1.2.2, 3.6.3.14 | NZ_CP042582_1_5217949_5216423 or NZ_CP042582_1_1174458_1175528 or NZ_CP042582_1_1185364_1184279 or NZ_CP042582_1_1493488_1494483 or NZ_CP042582_1_2163517_2164590 or NZ_CP042582_1_2177406_2176384 or NZ_CP042582_1_2292031_2292870 or NZ_CP042582_1_2459916_2458855 or NZ_CP042582_1_2898009_2897002 or NZ_CP042582_1_3239736_3238672 or NZ_CP042582_1_3393399_3392464 or NZ_CP042582_1_3405335_3406087 or NZ_CP042582_1_4635718_4634663 or NZ_CP042582_1_4856798_4857874 or NZ_CP042582_1_5208186_5207281 or NZ_CP042582_1_5802232_5801198 | -
UDP-N-acetyl-D-glucosamine 2-epimerase | H2O + UDP-N-acetylglucosamine → UDP + N-Acetyl-D-mannosamine | cytosol | 5.1.3.14 | - | -
UDP-N-acetyl-D-glucosamine 2-epimerase | UDP-N-acetylglucosamine ⇌ UDP-N-acetyl-D-mannosamine | cytosol | 5.1.3.14 | - | -
N-acetyl-D-mannosamine N-acetylmannosaminohydrolase | H2O + UDP-N-acetyl-D-mannosamine → UDP + N-Acetyl-D-mannosamine | cytosol | 5.1.3.14 | - | -

Genes: NZ_CP042582_1_5217949_5216423, NZ_CP042582_1_1174458_1175528, NZ_CP042582_1_1185364_1184279, NZ_CP042582_1_1493488_1494483, NZ_CP042582_1_2163517_2164590, NZ_CP042582_1_2177406_2176384, NZ_CP042582_1_2292031_2292870, NZ_CP042582_1_2459916_2458855, NZ_CP042582_1_2898009_2897002, NZ_CP042582_1_3239736_3238672, NZ_CP042582_1_3393399_3392464, NZ_CP042582_1_3405335_3406087, NZ_CP042582_1_4635718_4634663, NZ_CP042582_1_4856798_4857874, NZ_CP042582_1_5208186_5207281, NZ_CP042582_1_5802232_5801198

Subsystem: poly(ribitol phosphate) wall teichoic acid biosynthesis II (S. aureus)